EMBL GEMs Nocardia brasiliensis ATCC 700358 HUJEG 1: Cofactor and Prosthetic Group Biosynthesis
Organism: Nocardia brasiliensis ATCC 700358 HUJEG 1
114 reactions and 128 genes.
The model file names no subsystems; reactions are grouped by the subsystem or pathway that their identifiers have in BiGG, VMH, KEGG or MetaCyc, so a group may be only a fragment of its pathway.

1. 4-aminobenzoate synthase (ADCL), EC 4.1.3.38
   4-amino-4-deoxychorismate → 4-Aminobenzoate + H+ + Pyruvate  (cytosol)
   Genes: WP_014981478.1 or WP_041562934.1

2. Dihydropteroate synthase (DHPS2), EC 2.5.1.15
   4-Aminobenzoate + 6-hydroxymethyl-dihydropterin pyrophosphate → Dihydropteroate + Diphosphate  (cytosol)
   Genes: WP_014987964.1 or WP_051066879.1

3. Dihydrofolate synthase (DHFS), EC 6.3.2.17
   ATP + Dihydropteroate + L-Glutamate → ADP + 7,8-Dihydrofolate + H+ + Phosphate  (cytosol)
   Genes: WP_014982621.1

4. Dihydrofolate reductase (DHFR), EC 1.5.1.3
   7,8-Dihydrofolate + H+ + NADPH ⇌ NADP+ + 5,6,7,8-Tetrahydrofolate  (cytosol)
   Genes: WP_014988357.1

5. 1-deoxy-D-xylulose 5-phosphate synthase (DXPS), EC 2.2.1.7
   Glyceraldehyde 3-phosphate + H+ + Pyruvate → CO2 + 1-deoxy-D-xylulose 5-phosphate  (cytosol)
   Genes: WP_041562953.1

6. 1-deoxy-D-xylulose reductoisomerase (DXPRIi), EC 1.1.1.267
   1-deoxy-D-xylulose 5-phosphate + H+ + NADPH → 2-C-methyl-D-erythritol 4-phosphate + NADP+  (cytosol)
   Genes: WP_041564606.1

7. 2-C-methyl-D-erythritol 4-phosphate cytidylyltransferase (MEPCT), EC 2.7.7.60
   2-C-methyl-D-erythritol 4-phosphate + CTP + H+ → 4-(cytidine 5'-diphospho)-2-C-methyl-D-erythritol + Diphosphate  (cytosol)
   Genes: WP_014981316.1

8. 4-(cytidine 5'-diphospho)-2-C-methyl-D-erythritol kinase (CDPMEK), EC 2.7.1.148
   4-(cytidine 5'-diphospho)-2-C-methyl-D-erythritol + ATP → 2-phospho-4-(cytidine 5'-diphospho)-2-C-methyl-D-erythritol + ADP + H+  (cytosol)
   Genes: WP_041563116.1

9. 2-C-methyl-D-erythritol 2,4-cyclodiphosphate synthase (MECDPS), EC 4.6.1.12
   2-phospho-4-(cytidine 5'-diphospho)-2-C-methyl-D-erythritol → 2-C-methyl-D-erythritol 2,4-cyclodiphosphate + CMP  (cytosol)
   Genes: WP_041563325.1

10. 2C-methyl-D-erythritol 2,4 cyclodiphosphate dehydratase (MECDPDH2)
   2-C-methyl-D-erythritol 2,4-cyclodiphosphate + NADH → 1-hydroxy-2-methyl-2-(E)-butenyl 4-diphosphate + H2O + NAD+  (cytosol)
   Genes: ispG [WP_014986990_1]

11. 1-hydroxy-2-methyl-2-(E)-butenyl 4-diphosphate reductase (dmpp) (DMPPS), EC 1.17.1.2
   H+ + 1-hydroxy-2-methyl-2-(E)-butenyl 4-diphosphate + NADH → Dimethylallyl diphosphate + H2O + NAD+  (cytosol)
   Genes: rpsA [WP_014983385_1] or WP_014988036.1

12. Dimethylallyltranstransferase (DMATT), EC 2.5.1.1
   Dimethylallyl diphosphate + Isopentenyl diphosphate → Geranyl diphosphate + Diphosphate  (cytosol)
   Genes: WP_014982392.1 or WP_014983661.1 or WP_014984010.1 or WP_014987461.1

13. Geranyltranstransferase (GRTT), EC 2.5.1.10
   Geranyl diphosphate + Isopentenyl diphosphate → Farnesyl diphosphate + Diphosphate  (cytosol)
   Genes: WP_014983125.1 or WP_014984010.1 or CEQ30_RS35370 [WP_014988067_1]

14. Octaprenyl pyrophosphate synthase (OCTDPS), EC 2.5.1.90
   Farnesyl diphosphate + 5 Isopentenyl diphosphate → All-trans-Octaprenyl diphosphate + 5 Diphosphate  (cytosol)
   Genes: WP_014984010.1 or CEQ30_RS33030 [WP_029899394_1]

15. 1,4-dihydroxy-2-naphthoate octaprenyltransferase (DHNAOT)
   1,4-Dihydroxy-2-naphthoate + All-trans-Octaprenyl diphosphate → 2-Demethylmenaquinone 8 + CO2 + H+ + Diphosphate  (cytosol)
   Genes: WP_014988533.1

16. S-adenosylmethione:2-demethylmenaquinone methyltransferase (AMMQT8_2)
   2-Demethylmenaquinone 8 + S-Adenosyl-L-methionine → S-Adenosyl-L-homocysteine + H+ + Menaquinone 8  (cytosol)
   Genes: WP_014980888.1 or WP_014985439.1

17. Isopentenyl-diphosphate D-isomerase (IPDDI), EC 5.3.3.2
   Isopentenyl diphosphate ⇌ Dimethylallyl diphosphate  (cytosol)
   Genes: WP_014982296.1 or WP_014982407.1 or WP_014986185.1 or WP_041563761.1 or WP_041564691.1

18. 1-hydroxy-2-methyl-2-(E)-butenyl 4-diphosphate reductase (ipdp) (IPDPS), EC 1.17.1.2
   H+ + 1-hydroxy-2-methyl-2-(E)-butenyl 4-diphosphate + NADH → H2O + Isopentenyl diphosphate + NAD+  (cytosol)
   Genes: rpsA [WP_014983385_1] or WP_014988036.1

19. Pyridoxine 5'-phosphate synthase (PDX5PS)
   1-deoxy-D-xylulose 5-phosphate + NAD+ + O-Phospho-4-hydroxy-L-threonine → CO2 + H+ + 2 H2O + NADH + Pyridoxine 5'-phosphate + Phosphate  (cytosol)

20. Pyridoxine 5'-phosphate oxidase (PDX5POi), EC 1.4.3.5
   O2 + Pyridoxine 5'-phosphate → Hydrogen peroxide + Pyridoxal 5'-phosphate  (cytosol)
   Genes: WP_014981563.1

21. D-alanine transaminase (ALATA_D2)
   D-Alanine + Pyridoxal 5'-phosphate → Pyridoxamine 5'-phosphate + Pyruvate  (cytosol)
   Genes: WP_014985140.1

22. Hypothetical enyme (HYPOE), EC 3.1.3.74
   H2O + Pyridoxamine 5'-phosphate → Phosphate + Pyridoxamine  (cytosol)

23. Pyridoxamine 5'-phosphate oxidase (PYAM5PO), EC 1.4.3.5
   H2O + O2 + Pyridoxamine 5'-phosphate → Hydrogen peroxide + Ammonium + Pyridoxal 5'-phosphate  (cytosol)
   Genes: WP_014981563.1

24. Alanine transaminase (ALATA_L2)
   L-Alanine + Pyridoxal 5'-phosphate → Pyridoxamine 5'-phosphate + Pyruvate  (cytosol)
   Genes: WP_014985140.1

25. Pyridoxal 5-phosphate phosphatase (PYDXPP), EC 3.1.3.74
   H2O + Pyridoxal 5'-phosphate → Phosphate + Pyridoxal  (cytosol)
   Genes: CEQ30_RS28755 [WP_041562323_1] or WP_041562512.1

26. Pyridoxal kinase (PYDXK), EC 2.7.1.35
   ATP + Pyridoxal → ADP + H+ + Pyridoxal 5'-phosphate  (cytosol)

27. Pyridoxine 5-phosphate phosphatase (PDXPP), EC 3.1.3.74
   H2O + Pyridoxine 5'-phosphate → Phosphate + Pyridoxine  (cytosol)
   Genes: WP_041562512.1

28. Thiazole phosphate synthesis (THZPSN)
   ATP + L-Cysteine + 1-deoxy-D-xylulose 5-phosphate + L-Tyrosine → 4-Methyl-5-(2-phosphoethyl)-thiazole + L-Alanine + AMP + CO2 + H+ + H2O + Diphosphate + 4-Hydroxy-benzyl alcohol  (cytosol)
   Genes: WP_014988796.1 or WP_014988798.1

29. Thiamine-phosphate diphosphorylase (TMPPP), EC 2.5.1.3
   2-Methyl-4-amino-5-hydroxymethylpyrimidine diphosphate + 4-Methyl-5-(2-phosphoethyl)-thiazole + H+ → Diphosphate + Thiamin monophosphate  (cytosol)
   Genes: WP_029893276.1

30. Thiamine-phosphate kinase (TMPK), EC 2.7.4.16
   ATP + Thiamin monophosphate → ADP + Thiamine diphosphate  (cytosol)
   Genes: WP_014987126.1

31. 2-oxoglutarate decarboxylase (OXGDC2), EC 4.1.1.71
   2-Oxoglutarate + H+ + Thiamine diphosphate → CO2 + Succinate semialdehyde-thiamin diphosphate anion  (cytosol)
   Genes: WP_014988522.1

32. 2-succinyl-6-hydroxy-2,4-cyclohexadiene 1-carboxylate synthase (SHCHCS2)
   Isochorismate + Succinate semialdehyde-thiamin diphosphate anion → 2-Succinyl-6-hydroxy-2,4-cyclohexadiene-1-carboxylate + Pyruvate + Thiamine diphosphate  (cytosol)
   Genes: WP_014988522.1

33. O-succinylbenzoate-CoA synthase (SUCBZS), EC 4.2.1.113
   2-Succinyl-6-hydroxy-2,4-cyclohexadiene-1-carboxylate → H2O + O-Succinylbenzoate  (cytosol)
   Genes: WP_014989037.1

34. O-succinylbenzoate-CoA ligase (SUCBZL), EC 6.2.1.26
   ATP + CoA + O-Succinylbenzoate → AMP + Diphosphate + O-Succinylbenzoyl-CoA  (cytosol)
   Genes: WP_014989122.1 or WP_086006252.1

35. Naphthoate synthase (NPHS), EC 4.1.3.36
   O-Succinylbenzoyl-CoA → CoA + 1,4-Dihydroxy-2-naphthoate  (cytosol)
   Genes: WP_014988526.1

36. S-adenosylmethione:2-demthylmenaquinole methyltransferase (menaquinone 8) (AMMQLT8), EC 2.1.1.163
   2-Demethylmenaquinol 8 + S-Adenosyl-L-methionine → S-Adenosyl-L-homocysteine + H+ + Menaquinol 8  (cytosol)
   Genes: WP_014985439.1 or WP_014985630.1 or WP_041562479.1

37. 5-amino-6-(5-phosphoribosylamino)uracil reductase (APRAUR), EC 1.1.1.193
   5-Amino-6-(5'-phosphoribosylamino)uracil + H+ + NADPH → 5-Amino-6-(5'-phosphoribitylamino)uracil + NADP+  (cytosol)
   Genes: WP_014986655.1

38. Pyrimidine phosphatase (PMDPHT), EC 3.1.3.-
   5-Amino-6-(5'-phosphoribitylamino)uracil + H2O → 4-(1-D-Ribitylamino)-5-aminouracil + Phosphate  (cytosol)

39. Riboflavin synthase (RBFSa), EC 2.5.1.78
   4-(1-D-Ribitylamino)-5-aminouracil + 3,4-dihydroxy-2-butanone 4-phosphate → 6,7-Dimethyl-8-(1-D-ribityl)lumazine + 2 H2O + Phosphate  (cytosol)
   Genes: ribH [WP_014986425_1] and WP_014986427.1

40. Riboflavin synthase (RBFSb), EC 2.5.1.9
   2 6,7-Dimethyl-8-(1-D-ribityl)lumazine → 4-(1-D-Ribitylamino)-5-aminouracil + Riboflavin  (cytosol)
   Genes: ribH [WP_014986425_1] and WP_014986427.1

41. Riboflavin kinase (RBFK), EC 2.7.1.26
   ATP + Riboflavin → ADP + FMN + H+  (cytosol)
   Genes: WP_014984193.1 or WP_041562972.1

42. FMN adenylyltransferase (FMNAT), EC 2.7.7.2
   ATP + FMN + H+ → FAD + Diphosphate  (cytosol)
   Genes: WP_041562972.1

43. FMN reductase (FMNRx), EC 1.5.1.42
   FMN + H+ + NADH → Reduced FMN + NAD+  (cytosol)
   Genes: WP_014983350.1 or WP_014983706.1 or WP_014988494.1 or WP_041563184.1

44. FMN reductase (FMNRx2), EC 1.5.1.39
   FMN + H+ + NADPH → Reduced FMN + NADP+  (cytosol)
   Genes: WP_014983350.1 or WP_014988494.1 or WP_041563184.1

45. Aspartate 1-decarboxylase (ASP1DC), EC 4.1.1.15
   L-Aspartate + H+ → Beta-Alanine + CO2  (cytosol)
   Genes: panD [WP_014981277_1] or WP_014987609.1

46. Pantothenate synthase (PANTS), EC 6.3.2.1
   Beta-Alanine + ATP + (R)-Pantoate → AMP + H+ + (R)-Pantothenate + Diphosphate  (cytosol)
   Genes: WP_014981276.1 or WP_014985103.1

47. Pantothenate kinase (PNTK), EC 2.7.1.33
   ATP + (R)-Pantothenate → D-4'-Phosphopantothenate + ADP + H+  (cytosol)
   Genes: WP_014981278.1 or coaA [WP_014988065_1]

48. Phosphopantothenate-cysteine ligase (PPNCL2), EC 6.3.2.5
   D-4'-Phosphopantothenate + CTP + L-Cysteine → N-((R)-4-Phosphopantothenoyl)-L-cysteine + CMP + H+ + Diphosphate  (cytosol)
   Genes: WP_014986447.1 or WP_041562889.1

49. Phosphopantothenoylcysteine decarboxylase (PPCDC), EC 4.1.1.36
   N-((R)-4-Phosphopantothenoyl)-L-cysteine + H+ → CO2 + Pantetheine 4'-phosphate  (cytosol)
   Genes: WP_014986447.1 or WP_041562889.1

50. Pantetheine-phosphate adenylyltransferase (PTPATi), EC 2.7.7.3
   ATP + H+ + Pantetheine 4'-phosphate → Dephospho-CoA + Diphosphate  (cytosol)
   Genes: WP_014987110.1

51. Dephospho-CoA kinase (DPCOAK), EC 2.7.1.24
   ATP + Dephospho-CoA → ADP + CoA + H+  (cytosol)
   Genes: WP_014983404.1

52. L-aspartate oxidase (ASPO5), EC 1.5.99
   L-Aspartate + Fumarate → H+ + Iminoaspartate + Succinate  (cytosol)
   Genes: WP_014983257.1

53. Quinolinate synthase (QULNS), EC 2.5.1.72
   Dihydroxyacetone phosphate + Iminoaspartate → 2 H2O + Phosphate + Quinolinate  (cytosol)
   Genes: WP_014983256.1

54. Nicotinate-nucleotide diphosphorylase (carboxylating) (NNDPR), EC 2.4.2.19
   2 H+ + 5-Phospho-alpha-D-ribose 1-diphosphate + Quinolinate → CO2 + Nicotinate D-ribonucleotide + Diphosphate  (cytosol)
   Genes: WP_014983258.1

55. Biotin synthase (ala-L producing) (BTS2)
   L-Cysteine + Dethiobiotin → L-Alanine + Biotin + 2 H+  (cytosol)
   Genes: WP_041563699.1

56. Biotin synthase (BTS3r), EC 2.8.1.6
   Dethiobiotin + 2 Sulfur ⇌ Biotin + Hydrogen sulfide  (cytosol)
   Genes: WP_041563699.1

57. Cobinamide adenyltransferase (CBIAT), EC 2.5.1.17
   ATP + Cobinamide + H+ ⇌ Adenosyl cobinamide + Inorganic triphosphate  (cytosol)
   Genes: WP_014986941.1

58. Cob(I)alamin adenosyltransferase (CBLAT), EC 2.5.1.17
   ATP + Cob(I)alamin + H+ ⇌ Adenosylcobalamin + Inorganic triphosphate  (cytosol)
   Genes: WP_014986941.1

59. Cobinamide adenyltransferase (CBIAT_DELETE)
   ATP + Cobinamide + H2O → Adenosyl cobinamide + Phosphate + Diphosphate  (cytosol)

60. Cob(I)alamin adenosyltransferase (CBLAT_DELETE), EC 2.5.1.17
   ATP + Cob(I)alamin + H2O → Adenosylcobalamin + Phosphate + Diphosphate  (cytosol)

61. 3,4-Dihydroxy-2-butanone-4-phosphate synthase (DB4PS), EC 4.1.99.12
   D-Ribulose 5-phosphate → 3,4-dihydroxy-2-butanone 4-phosphate + Formate + H+  (cytosol)
   Genes: WP_014985029.1

62. 1-Deoxy-D-xylulose kinase (DXYLK), EC 2.7.1
   ATP + 1-deoxy-D-xylulose → ADP + 1-deoxy-D-xylulose 5-phosphate + H+  (cytosol)
   Genes: WP_014984298.1 or WP_014988129.1

63. Erythrose 4-phosphate dehydrogenase (E4PD), EC 1.2.1.72
   D-Erythrose 4-phosphate + H2O + NAD+ ⇌ 4-Phospho-D-erythronate + 2 H+ + NADH  (cytosol)

64. Erythronate 4-phosphate (4per) dehydrogenase (PERD), EC 1.1.1.290
   4-Phospho-D-erythronate + NAD+ ⇌ H+ + NADH + 2-Oxo-3-hydroxy-4-phosphobutanoate  (cytosol)

65. O-Phospho-4-hydroxy-L-threonine:2-oxoglutarate aminotransferase (OHPBAT), EC 2.6.1.52
   L-Glutamate + 2-Oxo-3-hydroxy-4-phosphobutanoate ⇌ 2-Oxoglutarate + O-Phospho-4-hydroxy-L-threonine  (cytosol)
   Genes: WP_014981559.1

66. 4-Hydroxy-L-threonine synthase (4HTHRS), EC 4.2.3.1
   H2O + O-Phospho-4-hydroxy-L-threonine → 4-Hydroxy-L-threonine + Phosphate  (cytosol)
   Genes: WP_014982057.1

67. GDP diphosphokinase (GDPDPK), EC 2.7.6.5
   ATP + GDP → AMP + H+ + Guanosine 3',5'-bis(diphosphate)  (cytosol)

68. Guanosine-3',5'-bis(diphosphate) 3'-diphosphatase (PPGPPDP), EC 3.1.7.2
   H2O + Guanosine 3',5'-bis(diphosphate) → GDP + Diphosphate  (cytosol)
   Genes: WP_014988185.1

69. Glutathione oxidoreductase (GTHOr), EC 1.8.1.7
   Oxidized glutathione + H+ + NADPH ⇌ 2 Reduced glutathione + NADP+  (cytosol)

70. Formaldehyde glutathione ligase (spontaneous) (FALGTHLs), EC 4.4.1.22
   Formaldehyde + Reduced glutathione ⇌ Hydroxymethylglutathione  (cytosol)
   Genes: none (spontaneous)

71. Formaldehyde dehydrogenase (FALDH2), EC 1.1.1, 1.1.1.284
   Hydroxymethylglutathione + NAD+ ⇌ S-Formylglutathione + H+ + NADH  (cytosol)
   Genes: CEQ30_RS18720 [WP_014982893_1]

72. S-Formylglutathione hydralase (SFGTHi), EC 3.1.2.12
   S-Formylglutathione + H2O → Formate + Reduced glutathione + H+  (cytosol)
   Genes: WP_014981023.1 or WP_041562456.1 or WP_051066866.1

73. GTP cyclohydrolase I (GTPCI), EC 3.5.4.16
   GTP + H2O → 2-Amino-4-hydroxy-6-(erythro-1,2,3-trihydroxypropyl)dihydropteridine triphosphate + Formate + H+  (cytosol)
   Genes: WP_014981269.1

74. Dihydroneopterin triphosphate pyrophosphatase (DNTPPA), EC 3.6.1.67
   2-Amino-4-hydroxy-6-(erythro-1,2,3-trihydroxypropyl)dihydropteridine triphosphate + H2O → Dihydroneopterin monophosphate + H+ + Diphosphate  (cytosol)
   Genes: WP_014983710.1 or WP_014986074.1 or WP_014989198.1 or WP_041564623.1 or WP_051066811.1

75. Dihydroneopterin monophosphate dephosphorylase (DNMPPA), EC 3.6.1.-
   Dihydroneopterin monophosphate + H2O → Dihydroneopterin + Phosphate  (cytosol)
   Genes: WP_014981180.1 or WP_014986074.1 or WP_014987627.1 or WP_014989198.1 or WP_051066811.1

76. Dihydroneopterin aldolase reversible (DHNPA2r), EC 4.1.2.25
   Dihydroneopterin ⇌ 6-hydroxymethyl dihydropterin + Glycolaldehyde  (cytosol)
   Genes: WP_014981271.1

77. 6-hydroxymethyl-dihydropterin pyrophosphokinase (HPPK2), EC 2.7.6.3
   6-hydroxymethyl dihydropterin + ATP → 6-hydroxymethyl-dihydropterin pyrophosphate + AMP + H+  (cytosol)

78. GTP diphosphokinase (GTPDPK), EC 2.7.6.5
   ATP + GTP → AMP + Guanosine 3'-diphosphate 5'-triphosphate + H+  (cytosol)
   Genes: CEQ30_RS02520 [WP_014986533_1]

79. Guanosine 3'-diphosphate 5'-triphosphate 3'-diphosphatase (GDPTPDP), EC 3.1.7.2
   Guanosine 3'-diphosphate 5'-triphosphate + H2O → GTP + Diphosphate  (cytosol)
   Genes: WP_014988185.1

80. Hydroxymethylpyrimidine kinase (ATP) (HMPK1), EC 2.7.1.49
   4-Amino-5-hydroxymethyl-2-methylpyrimidine + ATP → 4-Amino-2-methyl-5-phosphomethylpyrimidine + ADP + H+  (cytosol)
   Genes: WP_014988776.1

81. Phosphomethylpyrimidine kinase (PMPK), EC 2.7.4.7
   4-Amino-2-methyl-5-phosphomethylpyrimidine + ATP → 2-Methyl-4-amino-5-hydroxymethylpyrimidine diphosphate + ADP  (cytosol)
   Genes: WP_014988776.1

82. Isochorismate synthase (ICHORS), EC 5.4.4.2
   Chorismate ⇌ Isochorismate  (cytosol)
   Genes: WP_014988931.1

83. Isochorismatase (ICHORT), EC 3.3.2.1
   H2O + Isochorismate → 2,3-Dihydro-2,3-dihydroxybenzoate + Pyruvate  (cytosol)
   Genes: WP_014983048.1 or WP_014987404.1

84. 2,3-dihydro-2,3-dihydroxybenzoate dehydrogenase (DHBD), EC 1.3.1.28
   2,3-Dihydro-2,3-dihydroxybenzoate + NAD+ ⇌ 2,3-Dihydroxybenzoate + H+ + NADH  (cytosol)
   Genes: CEQ30_RS38380 [WP_014987457_1] or WP_041563022.1

85. 2,3-dihydroxybenzoate adenylate synthase (DHBS), EC 2.7.7.58
   2,3-Dihydroxybenzoate + ATP + H+ → (2,3-Dihydroxybenzoyl)adenylate + Diphosphate  (cytosol)
   Genes: WP_014987406.1 or WP_014987458.1

86. Enterochelin synthase (ENTCS)
   3 (2,3-Dihydroxybenzoyl)adenylate + 3 L-seryl-AMP → 6 AMP + Enterochelin + 9 H+  (cytosol)
   Genes: WP_014986905.1

87. Enterochelin synthase (ENTCS_1)
   3 (2,3-Dihydroxybenzoyl)adenylate + 3 L-seryl-AMP → 6 AMP + Enterochelin + 6 H+  (cytosol)
   Genes: WP_014986905.1

88. 3-methyl-2-oxobutanoate hydroxymethyltransferase (MOHMT), EC 2.1.2.11
   3-Methyl-2-oxobutanoate + H2O + 5,10-Methylenetetrahydrofolate → 2-Dehydropantoate + 5,6,7,8-Tetrahydrofolate  (cytosol)
   Genes: WP_014983042.1

89. 2-dehydropantoate 2-reductase (DPR), EC 1.1.1.169
   2-Dehydropantoate + H+ + NADPH → NADP+ + (R)-Pantoate  (cytosol)
   Genes: WP_041563862.1 or WP_041564422.1

90. NAD diphosphatase (NADDP), EC 3.6.1.9
   H2O + NAD+ → AMP + 2 H+ + NMN  (cytosol)
   Genes: WP_014987730.1 or WP_051066801.1

91. Nicotinamide-nucleotide adenylyltransferase (NMNAT), EC 2.7.7.18
   ATP + H+ + NMN → NAD+ + Diphosphate  (cytosol)
   Genes: WP_014983407.1

92. NAD kinase (NADK), EC 2.7.1.23
   ATP + NAD+ → ADP + H+ + NADP+  (cytosol)
   Genes: WP_014983558.1

93. NAD nucleosidase (NADN), EC 3.5.1.-
   H2O + NAD+ → ADPribose + H+ + Nicotinamide  (cytosol)

94. Nicotinamidase (NNAM), EC 3.5.1.19
   H2O + Nicotinamide → Nicotinate + Ammonium  (cytosol)
   Genes: WP_014983048.1 or WP_041563449.1 or WP_051066979.1

95. Nicotinic acid mononucleotide pyrophosphorylase (NAMNPP), EC 6.3.4.21
   ATP + H2O + Nicotinate + 5-Phospho-alpha-D-ribose 1-diphosphate → ADP + Nicotinate D-ribonucleotide + Phosphate + Diphosphate  (cytosol)
   Genes: WP_014982108.1

96. NAD synthase (nh3) (NADS1), EC 6.3.1.5
   ATP + Deamino-NAD+ + Ammonium → AMP + H+ + NAD+ + Diphosphate  (cytosol)
   Genes: WP_014987274.1

97. Nmn hydrolysis (NMNR), EC 3.1.3.5
   H2O + NMN → Phosphate + N Ribosylnicotinamide C11H15N2O5  (extracellular space)
   Genes: WP_014985511.1

98. Ribosylnicotinamide kinase (RNMK), EC 2.7.1.22
   ATP + N Ribosylnicotinamide C11H15N2O5 → ADP + H+ + NMN  (cytosol)
   Genes: WP_014987917.1

99. (L-seryl)adenylate synthase (SERASr)
   ATP + H+ + L-Serine ⇌ Diphosphate + L-seryl-AMP  (cytosol)
   Genes: WP_014981290.1

100. Coproporphyrinogen oxidase (O2 required) (CPPPGO), EC 1.3.3.3
   Coproporphyrinogen III + 2 H+ + O2 → 2 CO2 + 2 H2O + Protoporphyrinogen IX  (cytosol)
   Genes: WP_041562513.1

101. Protoporphyrinogen oxidase (aerobic) (PPPGO), EC 1.3.3.4
   1.5 O2 + Protoporphyrinogen IX → 3 H2O + Protoporphyrin  (cytosol)
   Genes: WP_014984431.1 or WP_014986668.1 or WP_041562444.1

102. Ferrochelatase (FCLT), EC 4.99.1.1
   Fe2+ + Protoporphyrin → 2 H+ + Protoheme  (cytosol)
   Genes: WP_014986312.1

103. Protoporphyrinogen oxidase (anaerobic) (PPPGO3), EC 1.3.3.4
   3 Fumarate + Protoporphyrinogen IX → Protoporphyrin + 3 Succinate  (cytosol)
   Genes: WP_014984431.1

104. Glutamate-1-semialdehyde aminotransferase (G1SAT), EC 5.4.3.8
   L-Glutamate 1-semialdehyde ⇌ 5-Amino-4-oxopentanoate  (cytosol)
   Genes: WP_014983819.1 or WP_014984169.1 or WP_041563964.1 or WP_041564887.1

105. Porphobilinogen synthase (PPBNGS), EC 4.2.1.24
   2 5-Amino-4-oxopentanoate → H+ + 2 H2O + Porphobilinogen  (cytosol)
   Genes: hemB [WP_041563152_1]

106. Hydroxymethylbilane synthase (HMBS), EC 4.3.1.8
   H2O + 4 Porphobilinogen → Hydroxymethylbilane + 4 Ammonium  (cytosol)
   Genes: WP_014988563.1 or WP_041562682.1

107. Uroporphyrinogen-III synthase (UPP3S), EC 4.2.1.75
   Hydroxymethylbilane → H2O + Uroporphyrinogen III  (cytosol)
   Genes: CEQ30_RS32750 [WP_014988562_1]

108. Uroporphyrinogen methyltransferase (UPP3MT), EC 2.1.1.107
   2 S-Adenosyl-L-methionine + Uroporphyrinogen III → 2 S-Adenosyl-L-homocysteine + Dihydrosirohydrochlorin + H+  (cytosol)
   Genes: WP_041564592.1

109. Sirohydrochlorin dehydrogenase (NAD) (SHCHD2), EC 1.3.1.76
   Dihydrosirohydrochlorin + NAD+ → H+ + NADH + Sirohydrochlorin  (cytosol)
   Genes: WP_041564592.1

110. Sirohydrochlorin ferrochelatase (SHCHF), EC 4.99.1.4
   Fe2+ + Sirohydrochlorin → 3 H+ + Siroheme  (cytosol)
   Genes: WP_041564592.1

111. SHCHD3
   Dihydrosirohydrochlorin + NAD+ → H+ + NADH + Sirohydrochlorin 2  (cytosol)
   Genes: WP_041564592.1

112. Uroporphyrinogen decarboxylase (uroporphyrinogen III) (UPPDC1), EC 4.1.1.37
   4 H+ + Uroporphyrinogen III → 4 CO2 + Coproporphyrinogen III  (cytosol)
   Genes: WP_014986671.1

113. Glutamyl-tRNA reductase (GLUTRR), EC 1.2.1.70
   L-Glutamyl-tRNA(Glu) + H+ + NADPH → L-Glutamate 1-semialdehyde + NADP+ + TRNA (Glu)  (cytosol)
   Genes: WP_014988564.1

114. Glutamyl-tRNA synthetase (GLUTRS), EC 6.1.1.24
   ATP + L-Glutamate + TRNA (Glu) → AMP + L-Glutamyl-tRNA(Glu) + Diphosphate  (cytosol)
   Genes: WP_014981066.1

Genes: WP_014982057.1, WP_014981478.1, WP_041562934.1, WP_014985140.1, WP_014985439.1, WP_014985630.1, WP_041562479.1, WP_014980888.1, WP_014986655.1, panD, WP_014987609.1, WP_014983257.1, WP_041563699.1, WP_014986941.1, WP_041563116.1, WP_041562513.1, WP_014985029.1, CEQ30_RS38380, WP_041563022.1, WP_014987406.1, WP_014987458.1, WP_014988357.1, WP_014982621.1, WP_014988533.1, WP_014981271.1, WP_014987964.1, WP_051066879.1, WP_014982392.1, WP_014983661.1, WP_014984010.1, WP_014987461.1, rpsA, WP_014988036.1, WP_014981180.1, WP_014986074.1, WP_014987627.1, WP_014989198.1, WP_051066811.1, WP_014983710.1, WP_041564623.1, WP_014983404.1, WP_041563862.1, WP_041564422.1, WP_041564606.1, WP_041562953.1, WP_014984298.1, WP_014988129.1, WP_014986905.1, CEQ30_RS18720, WP_014986312.1, WP_041562972.1, WP_014983350.1, WP_014983706.1, WP_014988494.1, WP_041563184.1, WP_014983819.1, WP_014984169.1, WP_041563964.1, WP_041564887.1, WP_014988185.1, WP_014988564.1, WP_014981066.1, WP_014983125.1, CEQ30_RS35370, WP_014981269.1, CEQ30_RS02520, WP_014988563.1, WP_041562682.1, WP_014988776.1, WP_014988931.1, WP_014983048.1, WP_014987404.1, WP_014982296.1, WP_014982407.1, WP_014986185.1, WP_041563761.1, WP_041564691.1, ispG, WP_041563325.1, WP_014981316.1, WP_014983042.1, WP_014987730.1, WP_051066801.1, WP_014983558.1, WP_014987274.1, WP_014982108.1, WP_014983407.1, WP_014985511.1, WP_041563449.1, WP_051066979.1, WP_014983258.1, WP_014988526.1, CEQ30_RS33030, WP_014981559.1, WP_014988522.1, WP_014981276.1, WP_014985103.1, WP_014981563.1, WP_041562512.1, WP_014981278.1, coaA, hemB, WP_014986447.1, WP_041562889.1, WP_014984431.1, WP_014986668.1, WP_041562444.1, WP_014987110.1, CEQ30_RS28755, WP_014983256.1, WP_014984193.1, ribH, WP_014986427.1, WP_014987917.1, WP_014981290.1, WP_014981023.1, WP_041562456.1, WP_051066866.1, WP_041564592.1, WP_014989122.1, WP_086006252.1, WP_014989037.1, WP_014988796.1, WP_014988798.1, WP_014987126.1, WP_029893276.1, CEQ30_RS32750, WP_014986671.1